A6JER1
Organism: Rattus norvegicus (translated from human by orthology)
Evidence: text mining, prediction, high-throughput screens or automatic expansion of pathway diagrams; not curated as such by hand
Identifier: A6JER1

Text-mined or predicted regulation:
- Pitx2 (Pituitary homeobox 2) induces transcription of A6JER1 [GEREDB; PMID 10662647, 11203696]
- A6HSC2 induces transcription of A6JER1 [ExTRI; PMID 9702197]
- A6HWP9 induces transcription of A6JER1 [GEREDB; PMID 12703558]
- Dlx5 induces transcription of A6JER1 [GEREDB; PMID 10433912]
- Jun (Transcription factor Jun) induces transcription of A6JER1 [ExTRI; PMID 10349616]
- Otx2 induces transcription of A6JER1 [ExTRI, GEREDB; PMID 10926781]
- Pax3 induces transcription of A6JER1 [ExTRI; PMID 11714666]
- Transcription factors without a cited paper, each regulates transcription of A6JER1: A0A0G2JXN7, A6J8V5, A6JIQ4, Batf, Bcl11a, Cebpb, Chd2, E2f6, Ebf1, Ep300, Mef2a, Mef2c, Nfkb1, Pax5, Rad21, Rxra, Smc3, Sp1, Spi1, Tbp, Tcf12, Usf2, Wrnip1, Yy1, Zeb1, Znf143 [ENCODE-distal]; A0A8I5ZMQ8, Egr1, Tfap2c [ENCODE-distal, PAZAR, DoRothEA confidence D]; A0A8I6AEB9, Eomes, Mbd2 [ReMap, DoRothEA confidence D]; Foxa1 [PAZAR, DoRothEA confidence D]; Suz12 [ENCODE-proximal]